Organism: Alca torda. Proteins placed by automatic annotation (unreviewed entries).

Sub-pathway: L-cysteine from L-homocysteine and L-serine
Step 2 of 2: cystathionine gamma-lyase (EC 4.4.1.1); homocysteine desulfhydrase (EC 4.4.1.2). Genes: Cth (ALCTOR_R14009, A0A7K6Y9Y6)
  L,L-cystathionine + H2O = 2-oxobutanoate + L-cysteine + NH4(+) [RHEA:14005]
  L-homoserine = 2-oxobutanoate + NH4(+) [RHEA:24923]
  L-homocysteine + H2O = 2-oxobutanoate + hydrogen sulfide + NH4(+) + H(+) [RHEA:14501]
  L-cysteine + H2O = hydrogen sulfide + pyruvate + NH4(+) + H(+) [RHEA:24931]
  L-selenocystathionine + H2O = L-selenocysteine + 2-oxobutanoate + NH4(+) [RHEA:31151]

Pathway: L-cysteine biosynthesis (amino-acid biosynthesis) in Alca torda.
